Organism: Oryza rufipogon

Inferred computationally, by protein orthology, from the curated rice pathway; names of forms and residue numbers follow that pathway's proteins.

Steps:

Step 1: Arginine decarboxylase
Inputs: L-Arg
Outputs: CO2 + AGM
Location: cytosol
Catalysed by: arginine decarboxylase, arginine decarboxylase activity (EC 4.1.1.19)
Where:
  L-Arg = L-argininium(1+)
  AGM = agmatinium(2+)
  arginine decarboxylase = any of ORUFI06G01930, ORUFI04G00390
Leads on, in another pathway, to: Agmatine deiminase

Members (2): ORUFI04G00390, ORUFI06G01930

These steps make up the pathway: Putrescine biosynthesis I
Plant Reactome R-ORU-1119447; GO: obsolete putrescine biosynthetic process from arginine (GO:0033388)

Parent pathway: Amine and polyamine biosynthesis